EMBL GEMs Thaumasiovibrio occultus C4II189: Pentose phosphate pathway
Organism: Thaumasiovibrio occultus C4II189
13 reactions and 12 genes.
The model file names no subsystems; reactions are grouped by the subsystem or pathway that their identifiers have in BiGG, VMH, KEGG or MetaCyc, so a group may be only a fragment of its pathway.

reaction | equation | compartment | EC | gene rule | PMID
G6PBDH: Beta-D-Glucose-6-phosphate NADP+ 1-oxoreductase | NADP+ + Beta D glucose 6 phosphate => 6-phospho-D-glucono-1,5-lactone + H+ + NADPH | cytosol | 1.1.1.49 | WP_086938546.1 | -
G6PDH2r: Glucose 6-phosphate dehydrogenase | D-Glucose 6-phosphate + NADP+ <=> 6-phospho-D-glucono-1,5-lactone + H+ + NADPH | cytosol | 1.1.1.49 | WP_086938546.1 | -
PGL: 6-phosphogluconolactonase | 6-phospho-D-glucono-1,5-lactone + H2O => 6-Phospho-D-gluconate + H+ | cytosol | 3.1.1.31 | WP_086938547.1 | -
EDD: 6-phosphogluconate dehydratase | 6-Phospho-D-gluconate => 2-Dehydro-3-deoxy-D-gluconate 6-phosphate + H2O | cytosol | 4.2.1.12 | WP_086939518.1 | -
EDA: 2-dehydro-3-deoxy-phosphogluconate aldolase | 2-Dehydro-3-deoxy-D-gluconate 6-phosphate => Glyceraldehyde 3-phosphate + Pyruvate | cytosol | 4.1.2.55 | WP_086939517.1 | -
TALA: Transaldolase | Glyceraldehyde 3-phosphate + Sedoheptulose 7-phosphate <=> D-Erythrose 4-phosphate + D-Fructose 6-phosphate | cytosol | 2.2.1.2 | WP_086940045.1 | -
FBA3: Sedoheptulose 1,7-bisphosphate D-glyceraldehyde-3-phosphate-lyase | Sedoheptulose 1,7-bisphosphate <=> Dihydroxyacetone phosphate + D-Erythrose 4-phosphate | cytosol | 4.1.2.13 | WP_086940298.1 | -
TKT2: Transketolase | D-Erythrose 4-phosphate + D-Xylulose 5-phosphate <=> D-Fructose 6-phosphate + Glyceraldehyde 3-phosphate | cytosol | 2.2.1.1 | WP_086940046.1 or WP_086940303.1 | -
TKT1: Transketolase | Alpha-D-Ribose 5-phosphate + D-Xylulose 5-phosphate <=> Glyceraldehyde 3-phosphate + Sedoheptulose 7-phosphate | cytosol | 2.2.1.1 | WP_086940046.1 or WP_086940303.1 | -
PFK_3: Phosphofructokinase (s7p) | ATP + Sedoheptulose 7-phosphate => ADP + H+ + Sedoheptulose 1,7-bisphosphate | cytosol | 2.7.1.11 | WP_086937784.1 | -
GND: Phosphogluconate dehydrogenase | 6-Phospho-D-gluconate + NADP+ => CO2 + NADPH + D-Ribulose 5-phosphate | cytosol | 1.1.1.44 | WP_086938548.1 | -
RPE: Ribulose 5-phosphate 3-epimerase | D-Ribulose 5-phosphate <=> D-Xylulose 5-phosphate | cytosol | 5.1.3.1 | WP_086940671.1 | -
RPI: Ribose-5-phosphate isomerase | Alpha-D-Ribose 5-phosphate <=> D-Ribulose 5-phosphate | cytosol | 5.3.1.6 | WP_086940282.1 | -